Ether lipid metabolism in Burkholderia multivorans (strain ATCC 17616 / 249)
Subsystem of Path2Models BMID000000140961, a genome-scale metabolic model of Burkholderia multivorans (strain ATCC 17616 / 249). It holds 3 reactions and 7 genes.
The model assigns no subsystems; reactions are grouped by the KEGG pathway of their KEGG reaction, so a group may be only a fragment of its pathway. Arrows are two-way because the pipeline did not curate directions.

1. 1-Acyl-glycerone-3-phosphate:long-chain-alcohol O-3-phospho-2-oxopropanyltransferase, EC 2.5.1.26
   1-acylglycerone 3-phosphate + fatty alcohol ⇌ Long-chain acid anion + O-alkylglycerone phosphate  (intracellular)
   Genes: Bmul_4576

2. Plasmenylethanolamine ethanolamine phosphohydrolase, EC 3.1.4.3
   H(+) + phosphoethanolamine + 1-O-(alk-1-enyl)-2-O-acylglycerol ⇌ 1-(alk-1-enyl)-2-acyl-sn-glycero-3-phosphoethanolamine + H2O  (intracellular)
   Genes: Bmul_1914 or Bmul_2139 or Bmul_2951 or Bmul_3271 or Bmul_4272 or Bmul_6095

3. R07384, EC 2.7.8.1
   H(+) + 1-(alk-1-enyl)-2-acyl-sn-glycero-3-phosphoethanolamine + CMP ⇌ 1-O-(alk-1-enyl)-2-O-acylglycerol + CDP-ethanolamine(1-)  (intracellular)
   Genes: Bmul_1914 or Bmul_2139 or Bmul_2951 or Bmul_3271 or Bmul_4272 or Bmul_6095